Thiamine diphosphate biosynthesis in Devosia riboflavina

Class: Cofactor biosynthesis. Proteins placed by automatic annotation (unreviewed entries).

Sub-pathway: thiamine phosphate from 4-amino-2-methyl-5-diphosphomethylpyrimidine and 4-methyl-5-(2-phosphoethyl)-thiazole
Step 1 of 1: thiamine phosphate synthase (EC 2.5.1.3). Genes: JP75_19055 (A0A087LYK1)
  2-(2-carboxy-4-methylthiazol-5-yl)ethyl phosphate + 4-amino-2-methyl-5-(diphosphooxymethyl)pyrimidine + 2 H(+) = thiamine phosphate + CO2 + diphosphate [RHEA:47848]
  4-methyl-5-(2-phosphooxyethyl)-thiazole + 4-amino-2-methyl-5-(diphosphooxymethyl)pyrimidine + H(+) = thiamine phosphate + diphosphate [RHEA:22328]
  2-[(2R,5Z)-2-carboxy-4-methylthiazol-5(2H)-ylidene]ethyl phosphate + 4-amino-2-methyl-5-(diphosphooxymethyl)pyrimidine + 2 H(+) = thiamine phosphate + CO2 + diphosphate [RHEA:47844]

Not placed at a step:
Member: phosphomethylpyrimidine synthase (EC 4.1.99.17). Genes: thiC (JP75_19075, A0A087LYK5)
  5-amino-1-(5-phospho-beta-D-ribosyl)imidazole + S-adenosyl-L-methionine = 4-amino-2-methyl-5-(phosphooxymethyl)pyrimidine + CO + 5'-deoxyadenosine + formate + L-methionine + 3 H(+) [RHEA:24840]
Member: thiazole synthase (EC 2.8.1.10). Genes: thiG (JP75_19060, A0A087LYK2)
  [ThiS sulfur-carrier protein]-C-terminal-Gly-aminoethanethioate + 2-iminoacetate + 1-deoxy-D-xylulose 5-phosphate = [ThiS sulfur-carrier protein]-C-terminal Gly-Gly + 2-[(2R,5Z)-2-carboxy-4-methylthiazol-5(2H)-ylidene]ethyl phosphate + 2 H2O + H(+) [RHEA:26297]
Other members. Genes: JP75_19045 (A0A087LYJ9)
